Organism: Frigoriglobus tundricola. Proteins placed by automatic annotation (unreviewed entries).

Sub-pathway: protein N(6)-(lipoyl)lysine from octanoyl-[acyl-carrier-protein]
Step 1 of 2: lipoyl(octanoyl) transferase (EC 2.3.1.181). Genes: FTUN_8359 (A0A6M5Z4L2)
  octanoyl-[ACP] + L-lysyl-[protein] = N(6)-octanoyl-L-lysyl-[protein] + holo-[ACP] + H(+) [RHEA:17665]
Step 2 of 2: lipoyl synthase (EC 2.8.1.8). Genes: lipA (FTUN_8358, A0A6M5Z3P2)
  [[Fe-S] cluster scaffold protein carrying a second [4Fe-4S](2+) cluster] + N(6)-octanoyl-L-lysyl-[protein] + 2 oxidized [2Fe-2S]-[ferredoxin] + 2 S-adenosyl-L-methionine + 4 H(+) = [[Fe-S] cluster scaffold protein] + N(6)-[(R)-dihydrolipoyl]-L-lysyl-[protein] + 4 Fe(3+) + 2 hydrogen sulfide + 2 5'-deoxyadenosine + 2 L-methionine + 2 reduced [2Fe-2S]-[ferredoxin] [RHEA:16585]

Pathway: protein lipoylation via endogenous pathway (protein modification) in Frigoriglobus tundricola.
